MapMan bin: Nucleotide metabolism > pyrimidines > salvage pathway
Species: Chenopodium quinoa
Database: MapMan bin assignment (MapMan store resource 546)
Identifier: 6.2.2
Parent bin: Nucleotide metabolism > pyrimidines
Child terms with annotated genes: Nucleotide metabolism > pyrimidines > salvage pathway > uridine/cytidine kinase (UCK) (3); Nucleotide metabolism > pyrimidines > salvage pathway > uracil phosphoribosyltransferase (UPP) (2)

Nucleotide metabolism > pyrimidines > salvage pathway > uridine/cytidine kinase (UCK) (3):
aur62037771-ra, aur62018230-ra, aur62017160-ra

Nucleotide metabolism > pyrimidines > salvage pathway > uracil phosphoribosyltransferase (UPP) (2):
- aur62004273-ra
- aur62033384-ra
